Mureine biosynthesis in Croceibacter atlanticus HTCC2559

Genome GCF_000196315.1 (Bacteroidota); 11 of 11 orthologous groups present.

- MurA, UDP-N-acetylglucosamine enolpyruvyl transferase (COG0766; EC 2.5.1.7): CA2559_RS09475 (WP_013187662.1, 437 aa)
  phosphoenolpyruvate + UDP-N-acetyl-alpha-D-glucosamine = UDP-N-acetyl-3-O-(1-carboxyvinyl)-alpha-D-glucosamine + phosphate
- MurB, UDP-N-acetylmuramate dehydrogenase (COG0812; 1.3.1.98): CA2559_RS07800 (WP_013187322.1, 338 aa)
  UDP-N-acetyl-alpha-D-muramate + NADP(+) = UDP-N-acetyl-3-O-(1-carboxyvinyl)-alpha-D-glucosamine + NADPH + H(+)
- MurC, UDP-N-acetylmuramate-alanine ligase (COG0773; EC 6.3.2.8): CA2559_RS05635 (WP_013186883.1, 450 aa), CA2559_RS06520 (WP_013187060.1, 451 aa)
  UDP-N-acetyl-alpha-D-muramate + L-alanine + ATP = UDP-N-acetyl-alpha-D-muramoyl-L-alanine + ADP + phosphate + H(+)
- MurD, UDP-N-acetylmuramoylalanine-D-glutamate ligase (COG0771; EC 6.3.2.9): CA2559_RS06535 (WP_013187063.1, 445 aa)
  UDP-N-acetyl-alpha-D-muramoyl-L-alanine + D-glutamate + ATP = UDP-N-acetyl-alpha-D-muramoyl-L-alanyl-D-glutamate + ADP + phosphate + H(+)
- MurE, UDP-N-acetylmuramyl tripeptide synthase (COG0769; EC 6.3.2.13): CA2559_RS06545 (WP_013187065.1, 486 aa)
  UDP-N-acetyl-alpha-D-muramoyl-L-alanyl-D-glutamate + meso-2,6-diaminopimelate + ATP = UDP-N-acetyl-alpha-D-muramoyl-L-alanyl-gamma-D-glutamyl-meso-2,6-diaminopimelate + ADP + phosphate + H(+)
- MurF, UDP-N-acetylmuramyl pentapeptide synthase (COG0770; EC 6.3.2.10): CA2559_RS05510 (WP_013186860.1, 422 aa)
  UDP-N-acetyl-alpha-D-muramoyl-L-alanyl-gamma-D-glutamyl-L-lysine + D-alanyl-D-alanine + ATP = UDP-N-acetyl-alpha-D-muramoyl-L-alanyl-gamma-D-glutamyl-L-lysyl-D-alanyl-D-alanine + ADP + phosphate + H(+)
- Rfe, UDP-N-acetylmuramyl pentapeptide phosphotransferase/UDP-N-acetylglucosamine-1-phosphate transferase (COG0472; EC 2.7.8.13): CA2559_RS06540 (WP_013187064.1, 410 aa)
  UDP-N-acetyl-alpha-D-muramoyl-L-alanyl-gamma-D-glutamyl-L-lysyl-D-alanyl-D-alanine + di-trans,octa-cis-undecaprenyl phosphate = Mur2Ac(oyl-L-Ala-gamma-D-Glu-L-Lys-D-Ala-D-Ala)-di-trans,octa-cis-undecaprenyl diphosphate + UMP
- MurG, UDP-N-acetylglucosamine:LPS N-acetylglucosamine transferase (COG0707; EC 2.4.1.227): CA2559_RS06525 (WP_013187061.1, 366 aa)
  Mur2Ac(oyl-L-Ala-gamma-D-Glu-L-Lys-D-Ala-D-Ala)-di-trans,octa-cis-undecaprenyl diphosphate + UDP-N-acetyl-alpha-D-glucosamine = beta-D-GlcNAc-(1->4)-Mur2Ac(oyl-L-Ala-gamma-D-Glu-L-Lys-D-Ala-D-Ala)-di-trans,octa-cis-undecaprenyl diphosphate + UDP + H(+)
- MurI, Glutamate racemase (COG0796; EC 5.1.1.3): CA2559_RS04400 (WP_013186641.1, 263 aa)
  L-glutamate = D-glutamate
- DdlA, D-alanine-D-alanine ligase (COG1181; EC 6.3.2.4): CA2559_RS07910 (WP_013187344.1, 324 aa)
  2 D-alanine + ATP = D-alanyl-D-alanine + ADP + phosphate + H(+)
- Alr, Alanine racemase (COG0787; EC 5.1.1.1): CA2559_RS02425 (WP_013186249.1, 368 aa)
  L-alanine = D-alanine
